# Pavir.1NG436700 targets (part 2 of 2)

Organism: Panicum virgatum
Source: PlantRegMap

Genes with the motif in their promoter, continued:
Pavir.1NG381700, Pavir.2KG020300, Pavir.4KG292200, Pavir.4NG094100, Pavir.2NG294400, Pavir.2KG216800, Pavir.4NG178300, Pavir.3KG086200, Pavir.9KG115200, Pavir.J397900, Pavir.4KG064600, Pavir.1KG181300, Pavir.8NG266700, Pavir.J369200, Pavir.2KG122000, Pavir.3KG573700, Pavir.9NG123100, Pavir.4KG344000, Pavir.J262100, Pavir.6NG190400, Pavir.7NG366400, Pavir.4KG010000, Pavir.3KG150000, Pavir.4NG268000, Pavir.9KG466900,
Pavir.9KG370200, Pavir.2NG340100, Pavir.5NG564900, Pavir.4NG035800, Pavir.2NG427500, Pavir.6KG189400, Pavir.1NG400300, Pavir.2KG569200, Pavir.9NG197400, Pavir.7NG258300, Pavir.3KG374600, Pavir.2KG423300, Pavir.5KG302300, Pavir.9KG316000, Pavir.1NG219600, Pavir.2KG014700, Pavir.3KG323500, Pavir.5KG017500, Pavir.8KG343700, Pavir.1NG513300, Pavir.3KG373500, Pavir.J361300, Pavir.1KG414900, Pavir.5NG482600, Pavir.1NG548000,
Pavir.4NG232900, Pavir.5NG393900, Pavir.7NG043700, Pavir.4NG182900, Pavir.J042200, Pavir.5KG139500, Pavir.3NG119800, Pavir.2KG108200, Pavir.7NG392800, Pavir.2NG133500, Pavir.9KG135900, Pavir.1NG531300, Pavir.1KG470100, Pavir.1NG283400, Pavir.9NG754000, Pavir.4NG258200, Pavir.4KG076100, Pavir.7NG204400, Pavir.3KG537600, Pavir.7KG004900, Pavir.1KG341700, Pavir.9NG813500, Pavir.9NG070900, Pavir.J560500, Pavir.7NG447300,
Pavir.5NG240400, Pavir.9KG640300, Pavir.9KG453200, Pavir.5KG143400, Pavir.2KG379500, Pavir.1NG330000, Pavir.8KG107000, Pavir.3KG427400, Pavir.3NG142500, Pavir.9KG357600, Pavir.7KG349000, Pavir.7NG240200, Pavir.8KG397300, Pavir.3KG321500, Pavir.4NG150600, Pavir.2KG025700, Pavir.3NG124100, Pavir.6NG212900, Pavir.2NG635200, Pavir.3NG275300, Pavir.5KG108500, Pavir.9NG099500, Pavir.9NG066000, Pavir.7KG054200, Pavir.9KG470600,
Pavir.2KG293700, Pavir.2NG218600, Pavir.2KG588700, Pavir.1KG418600, Pavir.5NG063200, Pavir.3NG211000, Pavir.3NG271700, Pavir.5KG109900, Pavir.5NG279200, Pavir.1KG430200, Pavir.2KG460800, Pavir.J535400, Pavir.5KG032500, Pavir.5KG357900, Pavir.9NG789900, Pavir.9KG088800, Pavir.1KG454500, Pavir.1KG555400, Pavir.2NG563700, Pavir.2KG317000, Pavir.2KG038800, Pavir.2NG627200, Pavir.5KG253700, Pavir.5KG467900, Pavir.5NG421300,
Pavir.9NG597600, Pavir.J538300, Pavir.2KG002200, Pavir.1NG425200, Pavir.2KG451100, Pavir.1KG288300, Pavir.9KG590300, Pavir.5KG737200, Pavir.9NG335700, Pavir.3NG042800, Pavir.9KG465600, Pavir.9KG494100, Pavir.9NG252700, Pavir.9NG594100, Pavir.6KG374600, Pavir.8KG043100, Pavir.6NG310300, Pavir.1KG543700, Pavir.5KG581500, Pavir.5NG302100, Pavir.7NG235100, Pavir.2KG593700, Pavir.6NG088800, Pavir.J462800, Pavir.9KG518200,
Pavir.2NG204000, Pavir.9NG610800, Pavir.3NG087300, Pavir.9NG771900, Pavir.6KG220000, Pavir.5NG028700, Pavir.5KG444900, Pavir.6NG184300, Pavir.5KG290900, Pavir.J584400, Pavir.5NG378400, Pavir.5NG324700, Pavir.8KG380800, Pavir.7NG148200, Pavir.5KG469100, Pavir.3NG079600, Pavir.9NG687300, Pavir.9KG435500, Pavir.J025300, Pavir.5KG381000, Pavir.4NG113100, Pavir.9NG678800, Pavir.3NG042400, Pavir.7NG431800, Pavir.1NG399700,
Pavir.2NG143400, Pavir.8KG180300, Pavir.4KG322100, Pavir.7KG063100, Pavir.1NG080400, Pavir.2KG298100, Pavir.6KG299300, Pavir.1KG378800, Pavir.5KG714500, Pavir.3KG080800, Pavir.5NG344600, Pavir.9NG511600, Pavir.3KG572300, Pavir.5KG157400, Pavir.5NG395500, Pavir.9KG565600, Pavir.7NG206400, Pavir.1KG148300, Pavir.1NG080300, Pavir.2NG349800, Pavir.6KG052100, Pavir.J683100, Pavir.2KG584400, Pavir.3KG365200, Pavir.2NG361400,
Pavir.1KG075100, Pavir.6NG191500, Pavir.3KG558200, Pavir.9NG262100, Pavir.2KG553800, Pavir.8NG133800, Pavir.9NG411400, Pavir.2NG388500, Pavir.2NG314300, Pavir.2NG579400, Pavir.5KG250600, Pavir.J561200, Pavir.6KG190500, Pavir.9NG050900, Pavir.J025800, Pavir.7NG439600, Pavir.3NG128400, Pavir.3NG248100, Pavir.6KG387600, Pavir.2KG356800, Pavir.1NG188500, Pavir.9KG432800, Pavir.9NG177600, Pavir.9NG543300, Pavir.3KG212900,
Pavir.4NG136200, Pavir.8KG033100, Pavir.2KG434900, Pavir.1NG410600, Pavir.3NG216400, Pavir.5NG552500, Pavir.J320400, Pavir.6NG316400, Pavir.9NG289500, Pavir.3NG297900, Pavir.6NG205700, Pavir.7NG374900, Pavir.6KG008400, Pavir.5NG506900, Pavir.5NG448300, Pavir.9NG303800, Pavir.9NG797900, Pavir.J513000, Pavir.2KG096200, Pavir.9NG001200, Pavir.5NG577800, Pavir.6KG407400, Pavir.6NG281900, Pavir.5KG498300, Pavir.6KG069500,
Pavir.9NG677400, Pavir.J396500, Pavir.4NG042000, Pavir.7NG128800, Pavir.5NG078000, Pavir.6NG294800, Pavir.6NG111300, Pavir.9KG241800, Pavir.9KG313700, Pavir.3KG302200, Pavir.3KG045900, Pavir.7KG012600, Pavir.9KG607000, Pavir.8NG053100, Pavir.7NG244300, Pavir.1NG221800, Pavir.3NG060400, Pavir.5KG215100, Pavir.9KG490200, Pavir.6NG016400, Pavir.2NG509900, Pavir.9KG597400, Pavir.9NG634200, Pavir.7KG171100, Pavir.6NG027700,
Pavir.5NG468900, Pavir.1NG356400, Pavir.8NG086500, Pavir.4KG153200, Pavir.9NG137000, Pavir.5NG538500, Pavir.6NG199500, Pavir.1NG144300, Pavir.J377800, Pavir.7NG384700, Pavir.J646100, Pavir.7NG283600, Pavir.2KG055000, Pavir.9NG518400, Pavir.2KG178000, Pavir.1KG114700, Pavir.1KG490400, Pavir.9NG090000, Pavir.4NG194900, Pavir.4KG155100, Pavir.5KG275700, Pavir.9KG313200, Pavir.3KG417000, Pavir.7KG258800, Pavir.6NG314400,
Pavir.5NG278300, Pavir.4KG257700, Pavir.3KG195200, Pavir.7KG166300, Pavir.9NG479900, Pavir.1NG114900, Pavir.9NG438600, Pavir.3NG224500, Pavir.5KG695700, Pavir.1NG378700, Pavir.8NG016700, Pavir.4NG261700, Pavir.7KG121700, Pavir.6NG230200, Pavir.2NG562600, Pavir.2NG457200, Pavir.1KG551300, Pavir.7NG055300, Pavir.4NG197600, Pavir.9NG173000, Pavir.3KG538700, Pavir.6NG227500, Pavir.3NG185400, Pavir.5NG393300, Pavir.9NG503000,
Pavir.J468200, Pavir.9NG742200, Pavir.J436200, Pavir.6NG359800, Pavir.8NG224000, Pavir.5KG205400, Pavir.1NG432000, Pavir.9NG757600, Pavir.9KG414800, Pavir.6KG385400, Pavir.3NG018200, Pavir.5NG598200, Pavir.3NG188900, Pavir.2NG441700, Pavir.7KG197400, Pavir.3NG185500, Pavir.5KG668400, Pavir.7KG140400, Pavir.J490900, Pavir.9NG558300, Pavir.2NG054800, Pavir.6NG159700, Pavir.2KG137900, Pavir.2NG410400, Pavir.5NG549200,
Pavir.7NG102500, Pavir.6KG151400, Pavir.8KG211800, Pavir.2NG185800, Pavir.5NG511300, Pavir.3NG279600, Pavir.3NG239200, Pavir.2KG129200, Pavir.3NG028500, Pavir.J369100, Pavir.5KG597900, Pavir.1KG267900, Pavir.1KG149700, Pavir.7KG315700, Pavir.5KG247100, Pavir.7NG427600, Pavir.8NG337200, Pavir.1NG010100, Pavir.4KG076500, Pavir.5KG321200, Pavir.8KG061500, Pavir.J392900, Pavir.2NG521200, Pavir.2NG581200, Pavir.7KG081500,
Pavir.2NG578700, Pavir.6NG271600, Pavir.9KG317900, Pavir.J039600, Pavir.3KG489600, Pavir.9NG138300, Pavir.5KG282300, Pavir.1NG417500, Pavir.3NG090600, Pavir.8KG135200, Pavir.3KG076400, Pavir.5NG204000, Pavir.5KG394600, Pavir.5NG039300, Pavir.3KG146000, Pavir.7NG403200, Pavir.6KG140100, Pavir.1NG048000, Pavir.5NG038600, Pavir.3KG426500, Pavir.4KG202500, Pavir.9NG434800, Pavir.J422800, Pavir.5KG005500, Pavir.2NG267300,
Pavir.2NG175200, Pavir.5KG648400, Pavir.2NG444300, Pavir.1KG194700, Pavir.2NG140300, Pavir.2KG568200, Pavir.9NG152600, Pavir.1NG462600, Pavir.1KG496200, Pavir.2KG382900, Pavir.5KG366200, Pavir.6KG334600, Pavir.4KG001700, Pavir.5NG053600, Pavir.1KG310200, Pavir.1KG463000, Pavir.5NG082000, Pavir.5NG376400, Pavir.3KG544100, Pavir.J539900, Pavir.3KG092200, Pavir.4NG017100, Pavir.9KG293500, Pavir.J649500, Pavir.9KG316100,
Pavir.7NG187000, Pavir.7NG412600, Pavir.6KG149300, Pavir.9KG646300, Pavir.6NG362900, Pavir.5KG683200, Pavir.3NG316000, Pavir.5KG201000, Pavir.5NG165300, Pavir.3NG147300, Pavir.1KG455500, Pavir.1NG149600, Pavir.9NG323600, Pavir.8KG191500, Pavir.7NG213000, Pavir.4NG191000, Pavir.8NG352900, Pavir.2NG176800, Pavir.2NG444700, Pavir.1KG393600, Pavir.4KG237500, Pavir.5KG494900, Pavir.8KG287900, Pavir.1NG430300, Pavir.7NG195900,
Pavir.5KG296400, Pavir.1NG059800, Pavir.1KG441900, Pavir.4NG256200, Pavir.6KG387800, Pavir.9NG795500, Pavir.5NG131500, Pavir.J580100, Pavir.9KG154600, Pavir.5KG586000, Pavir.9NG552000, Pavir.3NG101000, Pavir.9NG024500, Pavir.3NG136300, Pavir.7NG187200, Pavir.J572900, Pavir.4KG065700, Pavir.8NG084000, Pavir.7NG135400, Pavir.1NG414600, Pavir.9NG368400, Pavir.2KG520200, Pavir.6NG112300, Pavir.7NG276900, Pavir.3KG317000,
Pavir.1NG472200, Pavir.3KG553600, Pavir.1NG077500, Pavir.7KG292900, Pavir.5KG029000, Pavir.1NG443600, Pavir.6NG048000, Pavir.7NG116300, Pavir.4NG006300, Pavir.5KG533800, Pavir.6NG351900, Pavir.2KG366000, Pavir.1NG038800, Pavir.2NG133400, Pavir.7NG167900, Pavir.2KG312200, Pavir.4NG278600, Pavir.2NG532600, Pavir.9NG124100, Pavir.3KG032900, Pavir.8KG006400, Pavir.3KG330600, Pavir.3KG238000, Pavir.9NG658500, Pavir.2KG554900,
Pavir.7KG095800, Pavir.5NG227400, Pavir.6NG147600, Pavir.2KG220700, Pavir.2NG141300, Pavir.9KG259400, Pavir.3KG035700, Pavir.9NG681000, Pavir.2NG413200, Pavir.3NG238600, Pavir.3KG041700, Pavir.5KG130100, Pavir.9NG426100, Pavir.4NG322600, Pavir.3NG049100, Pavir.3KG313300, Pavir.J094400, Pavir.4KG257500, Pavir.J473500, Pavir.6KG055100, Pavir.7NG323600, Pavir.J394100, Pavir.6NG190700, Pavir.2NG260400, Pavir.9NG490800,
Pavir.9KG149300, Pavir.2NG231800, Pavir.3NG291200, Pavir.4KG239700, Pavir.5NG340600, Pavir.5KG722000, Pavir.7NG151000, Pavir.4KG076400, Pavir.8KG178400, Pavir.9NG365300, Pavir.4KG231300, Pavir.5NG373900, Pavir.9NG423600, Pavir.8KG275900, Pavir.9NG792200, Pavir.1KG165100, Pavir.9KG617500, Pavir.9NG141800, Pavir.5NG390800, Pavir.4KG152200, Pavir.3KG217500, Pavir.1KG499100, Pavir.4NG046100, Pavir.9NG183900, Pavir.2KG365900,
Pavir.6NG275900, Pavir.4KG240600, Pavir.3KG156600, Pavir.7KG150800, Pavir.3NG209300, Pavir.2KG565800, Pavir.5KG526400, Pavir.1KG491800, Pavir.3NG219600, Pavir.9NG516700, Pavir.1NG547900, Pavir.3NG022200, Pavir.9NG033400, Pavir.1KG357200, Pavir.2NG572400, Pavir.6KG416900, Pavir.7NG176600, Pavir.5NG586100, Pavir.3NG156000, Pavir.7NG250800, Pavir.7KG147600, Pavir.2NG316500, Pavir.1NG355100, Pavir.7KG235100, Pavir.4KG040700,
Pavir.J414700, Pavir.1KG066700, Pavir.8KG312100, Pavir.5NG061000, Pavir.9NG700700, Pavir.5NG589200, Pavir.1NG517400, Pavir.5NG077900, Pavir.9NG112000, Pavir.J018700, Pavir.9NG263500, Pavir.6KG280200, Pavir.1KG032500, Pavir.2KG572600, Pavir.5KG654100, Pavir.7NG396500, Pavir.5KG051000, Pavir.1KG234200, Pavir.5NG468100, Pavir.2NG301000, Pavir.6NG006800, Pavir.3KG018600, Pavir.9NG293600, Pavir.7NG092300, Pavir.7KG334200,
Pavir.2NG587400, Pavir.5KG628200, Pavir.3KG056500, Pavir.7KG246300, Pavir.9KG539600, Pavir.1KG155100, Pavir.5NG108600, Pavir.6NG371100, Pavir.5NG296900, Pavir.3KG478700, Pavir.6NG158900, Pavir.5KG542600, Pavir.9KG343000, Pavir.6KG328900, Pavir.2NG354200, Pavir.4NG083400, Pavir.7NG387600, Pavir.7KG113800, Pavir.J045600, Pavir.8KG364200, Pavir.1NG331300, Pavir.9NG119700, Pavir.8NG070300, Pavir.5KG739000, Pavir.1KG154800,
Pavir.J643700, Pavir.3NG314700, Pavir.7NG190200, Pavir.4NG225400, Pavir.7KG231500, Pavir.3NG285300, Pavir.5KG778300, Pavir.4KG097800, Pavir.5KG266800, Pavir.9NG713800, Pavir.5KG233300, Pavir.1NG031300, Pavir.2KG043800, Pavir.7KG397000, Pavir.8NG289200, Pavir.5KG076300, Pavir.3KG108800, Pavir.3KG276400, Pavir.1NG556100, Pavir.9NG659400, Pavir.5NG214400, Pavir.7NG038000, Pavir.2KG461100, Pavir.4KG146600, Pavir.2KG011900,
Pavir.9NG172300, Pavir.5NG191800, Pavir.4KG139000, Pavir.9NG444200, Pavir.2NG104500, Pavir.J011600, Pavir.3KG422000, Pavir.3NG191600, Pavir.J181700, Pavir.3KG505000, Pavir.2KG239100, Pavir.9NG414100, Pavir.8KG139500, Pavir.9NG608100, Pavir.7KG091500, Pavir.3KG114500, Pavir.2KG440800, Pavir.8KG022400, Pavir.8NG285700, Pavir.5NG585500, Pavir.8KG050600, Pavir.2KG172700, Pavir.3KG525300, Pavir.1KG321000, Pavir.7NG123900,
Pavir.2NG477600, Pavir.7NG092000, Pavir.1NG162500, Pavir.8KG142300, Pavir.9NG509500, Pavir.5KG602900, Pavir.7KG196600, Pavir.4NG154800, Pavir.5KG164800, Pavir.7NG315600, Pavir.2KG212300, Pavir.6KG065400, Pavir.2NG389000, Pavir.5KG412600, Pavir.2KG017300, Pavir.9KG040400, Pavir.4NG155000, Pavir.5KG732700, Pavir.2NG405400, Pavir.9NG296700, Pavir.8NG241000, Pavir.3KG148200, Pavir.1NG284800, Pavir.9NG306600, Pavir.J005800,
Pavir.9KG347300, Pavir.9NG019500, Pavir.2KG270400, Pavir.4NG319900, Pavir.9NG084700, Pavir.4KG046200, Pavir.1NG241700, Pavir.5KG006500, Pavir.2KG088000, Pavir.5NG337800, Pavir.5NG458800, Pavir.1NG157200, Pavir.9NG290300, Pavir.5KG516100, Pavir.4NG291000, Pavir.1NG324700, Pavir.9KG651900, Pavir.4NG211000, Pavir.9NG792400, Pavir.6NG337800, Pavir.1NG473600, Pavir.9NG791200, Pavir.7NG247200, Pavir.3KG209900, Pavir.9KG499900,
Pavir.5NG060700, Pavir.3NG268400, Pavir.5NG629000, Pavir.3KG112200, Pavir.7NG324900, Pavir.5KG426800, Pavir.5KG717200, Pavir.5KG536100, Pavir.1NG466000, Pavir.8NG025800, Pavir.7KG071200, Pavir.7KG069500, Pavir.6KG279100, Pavir.4KG193800, Pavir.1NG132000, Pavir.7KG105000, Pavir.8NG303500, Pavir.1NG317800, Pavir.3NG056900, Pavir.2NG453400, Pavir.4NG109700, Pavir.1KG264800, Pavir.1NG355800, Pavir.9NG833600, Pavir.2NG392500,
Pavir.5KG463200, Pavir.5NG555800, Pavir.9NG763400, Pavir.5NG632000, Pavir.4KG084100, Pavir.7KG279800, Pavir.2NG476200, Pavir.2NG262600, Pavir.6KG265400, Pavir.6NG238900, Pavir.3KG540300, Pavir.4KG348700, Pavir.2KG286600, Pavir.4KG279000, Pavir.9KG613000, Pavir.9NG738400, Pavir.1KG353600, Pavir.1KG386900, Pavir.5KG353500, Pavir.9NG455800, Pavir.7KG238100, Pavir.1KG437600, Pavir.3NG264900, Pavir.5NG417900, Pavir.5KG322900,
Pavir.5KG491800, Pavir.1NG133600, Pavir.3KG314600, Pavir.1NG470200, Pavir.2NG101900, Pavir.J116100, Pavir.7KG083200, Pavir.J116800, Pavir.5KG603300, Pavir.3NG244500, Pavir.2KG532100, Pavir.3KG085100, Pavir.4KG305600, Pavir.3KG556700, Pavir.2NG549900, Pavir.8NG337300, Pavir.5NG515200, Pavir.6KG280300, Pavir.6NG335300, Pavir.2KG576300, Pavir.7KG085000, Pavir.3KG472800, Pavir.4NG239000, Pavir.2KG494700, Pavir.2NG418800,
Pavir.3KG146700, Pavir.7KG423300, Pavir.3NG140700, Pavir.9NG115300, Pavir.1NG430900, Pavir.9NG447400, Pavir.5KG504500, Pavir.9NG321100, Pavir.1NG422300, Pavir.9KG568800, Pavir.7NG302700, Pavir.6KG054300, Pavir.3NG252400, Pavir.9KG202400, Pavir.4NG155200, Pavir.4KG066200, Pavir.7NG390500, Pavir.9NG316900, Pavir.J590700, Pavir.2NG484300, Pavir.6KG309700, Pavir.5KG412500, Pavir.6NG079100, Pavir.9KG629900, Pavir.3NG018900,
Pavir.5NG064000, Pavir.3NG092800, Pavir.J642700, Pavir.8KG103600, Pavir.9NG769500, Pavir.6NG347200, Pavir.1NG166400, Pavir.8NG229700, Pavir.6KG244100, Pavir.2KG566800, Pavir.1KG074500, Pavir.2NG465300, Pavir.9KG014400, Pavir.6NG295400, Pavir.6KG245500, Pavir.1KG005800, Pavir.9NG542700, Pavir.4KG069500, Pavir.7NG073000, Pavir.7KG250800, Pavir.9NG027000, Pavir.5NG132000, Pavir.9NG423900, Pavir.J785000, Pavir.9NG660300,
Pavir.6NG007800, Pavir.J455800, Pavir.8NG059800, Pavir.J062800, Pavir.7NG393500, Pavir.1NG376000, Pavir.3NG314400, Pavir.9KG066300, Pavir.4NG330900, Pavir.2NG197800, Pavir.2KG155000, Pavir.6KG242600, Pavir.9NG281000, Pavir.8KG394500, Pavir.3KG506300, Pavir.6NG086100, Pavir.9KG342000, Pavir.1KG516700, Pavir.J024100, Pavir.7NG387700, Pavir.5NG648900, Pavir.4KG024300, Pavir.6NG168500, Pavir.J754000, Pavir.1KG396400,
Pavir.6NG096600, Pavir.1NG507600, Pavir.1NG025600, Pavir.4KG193500, Pavir.1NG235700, Pavir.3NG083800, Pavir.5KG039600, Pavir.7KG219100, Pavir.8KG062900, Pavir.8NG321700, Pavir.7NG407600, Pavir.1KG550900, Pavir.1NG485700, Pavir.7NG223300, Pavir.2NG001000, Pavir.5KG380500, Pavir.9NG159200, Pavir.1NG477500, Pavir.3NG220900, Pavir.2KG548500, Pavir.5NG151300, Pavir.7KG083300, Pavir.1NG365100, Pavir.2KG187200, Pavir.5KG063200,
Pavir.1KG074300, Pavir.5NG090600, Pavir.3NG291700, Pavir.1KG039500, Pavir.2KG570300, Pavir.3NG136600, Pavir.3KG233800, Pavir.4NG286200, Pavir.2KG479900, Pavir.7NG328800, Pavir.3KG260400, Pavir.2NG583500, Pavir.8KG124800, Pavir.6KG339600, Pavir.8NG061200, Pavir.1KG071100, Pavir.9KG552000, Pavir.J262300, Pavir.5KG704700, Pavir.J624500, Pavir.5KG349900, Pavir.J538900, Pavir.9NG241700, Pavir.7NG336900, Pavir.1NG212500,
Pavir.5NG591200, Pavir.8KG024000, Pavir.5KG525200, Pavir.J791500, Pavir.5KG151600, Pavir.1KG029200, Pavir.9NG357800, Pavir.1NG126700, Pavir.2NG493400, Pavir.1KG503800, Pavir.5KG464200, Pavir.2NG009000, Pavir.4KG310200, Pavir.3NG324100, Pavir.4NG149400, Pavir.3KG162200, Pavir.J674900, Pavir.J650000, Pavir.8NG011000, Pavir.1KG146800, Pavir.7KG170900, Pavir.3NG026200, Pavir.7NG221900, Pavir.2NG043900, Pavir.2KG274000,
Pavir.5NG440400, Pavir.6NG257000, Pavir.1NG483100, Pavir.1KG206700, Pavir.4NG011200, Pavir.2NG266000, Pavir.5NG375200, Pavir.1KG318000, Pavir.8KG307300, Pavir.5KG757800, Pavir.7KG221800, Pavir.1KG031000, Pavir.6NG130000, Pavir.1NG439200, Pavir.7KG270000, Pavir.2NG198200, Pavir.2NG541600, Pavir.5NG095700, Pavir.5NG586800, Pavir.1NG299000, Pavir.8KG177000, Pavir.7KG109300, Pavir.9NG010100, Pavir.1NG051100, Pavir.6KG159500,
Pavir.2KG245400, Pavir.9KG396400, Pavir.7KG153700, Pavir.5NG233700, Pavir.1NG545100, Pavir.9NG621500, Pavir.6NG243500, Pavir.2NG453900, Pavir.6KG319900, Pavir.8KG085200, Pavir.4NG155300, Pavir.1NG039900, Pavir.1KG247000, Pavir.5KG698600, Pavir.2KG287000, Pavir.9NG150100, Pavir.9NG464000, Pavir.2KG098300, Pavir.2NG538000, Pavir.6KG279200, Pavir.4NG118300, Pavir.2KG534300, Pavir.4NG076900, Pavir.8KG126100, Pavir.4KG170400,
Pavir.3NG289200, Pavir.5NG353400, Pavir.5KG253600, Pavir.9KG191900, Pavir.9NG071900, Pavir.1KG340500, Pavir.7NG035300, Pavir.9NG517000, Pavir.8NG326800, Pavir.9NG492700, Pavir.5KG441500, Pavir.J325500, Pavir.7NG043200, Pavir.J186500, Pavir.3KG560900, Pavir.9NG818000, Pavir.5KG533000, Pavir.5KG590200, Pavir.J499300, Pavir.2KG367900, Pavir.5NG648800, Pavir.2KG540000, Pavir.2NG567700, Pavir.8KG373100, Pavir.J066500,
Pavir.8NG183100, Pavir.J418100, Pavir.6NG016000, Pavir.3KG537500, Pavir.2KG165800, Pavir.J400500, Pavir.7KG421400, Pavir.9NG503500, Pavir.J747000, Pavir.7NG068600, Pavir.4KG102500, Pavir.5KG450100, Pavir.4KG376800, Pavir.2KG045700, Pavir.6KG334100, Pavir.3KG561800, Pavir.5NG205600, Pavir.9NG582900, Pavir.7NG245300, Pavir.9NG033900, Pavir.3KG004600, Pavir.7NG248400, Pavir.8KG043800, Pavir.4KG410000, Pavir.6NG137400,
Pavir.7NG415500, Pavir.9KG437400, Pavir.2KG460100, Pavir.J005200, Pavir.1KG395800, Pavir.3KG305200, Pavir.1KG535100, Pavir.6NG273800, Pavir.1KG349000, Pavir.7KG174900, Pavir.7NG129700, Pavir.9NG080700, Pavir.J440800, Pavir.3NG152000, Pavir.J381500, Pavir.4NG152200, Pavir.2KG438000, Pavir.9NG287400, Pavir.2NG411200, Pavir.9NG752200, Pavir.9NG490000, Pavir.J630500, Pavir.6KG394400, Pavir.2KG291000, Pavir.1KG379000,
Pavir.9KG236600, Pavir.1KG059900, Pavir.8KG262000, Pavir.5KG694400, Pavir.8NG263200, Pavir.1KG452600, Pavir.5KG769900, Pavir.9NG138400, Pavir.1NG307200, Pavir.J527700, Pavir.9NG183800, Pavir.9KG111400, Pavir.5KG745300, Pavir.2KG458100, Pavir.9KG080200, Pavir.5NG316400, Pavir.5KG259800, Pavir.2NG002800, Pavir.2KG560100, Pavir.1KG032700, Pavir.9NG290400, Pavir.3NG261100, Pavir.5NG453300, Pavir.9NG076200, Pavir.2KG254100,
Pavir.J200400, Pavir.5KG164600, Pavir.9KG269400, Pavir.9KG301500, Pavir.8KG086600, Pavir.6NG278300, Pavir.3KG264200, Pavir.4KG079900, Pavir.5KG084000, Pavir.6KG029400, Pavir.9NG707800, Pavir.2KG328200, Pavir.2KG273300, Pavir.4KG360600, Pavir.6NG190800, Pavir.4KG057000, Pavir.1KG076800, Pavir.5NG159800, Pavir.9KG629100, Pavir.6NG227200, Pavir.1KG232900, Pavir.3KG261500, Pavir.9KG544600, Pavir.5NG038400, Pavir.2KG180500,
Pavir.2NG164400, Pavir.5KG672100, Pavir.5NG040200, Pavir.2NG214700, Pavir.9KG338300, Pavir.5NG162900, Pavir.J553800, Pavir.3NG049400, Pavir.7KG427800, Pavir.3NG271600, Pavir.7NG169100, Pavir.J484500, Pavir.9NG853000, Pavir.9NG460900, Pavir.9KG519000, Pavir.8NG353000, Pavir.8KG066800, Pavir.1NG508700, Pavir.6NG112200, Pavir.5NG447400, Pavir.1NG389100, Pavir.9NG208300, Pavir.3KG279200, Pavir.9NG109800, Pavir.6KG090900,
Pavir.4NG040800, Pavir.7KG408300, Pavir.5KG432800, Pavir.1KG213400, Pavir.2KG149500, Pavir.8NG135000, Pavir.1NG142900, Pavir.4NG277500, Pavir.2NG206100, Pavir.2NG552400, Pavir.3KG370800, Pavir.4NG088100, Pavir.5NG152200, Pavir.4KG124300, Pavir.9NG246800, Pavir.5NG159400, Pavir.9NG724200, Pavir.6NG105300, Pavir.3NG085800, Pavir.7NG313300, Pavir.2NG202100, Pavir.2NG380700, Pavir.5NG074500, Pavir.8KG290800, Pavir.1NG080700,
Pavir.2NG243700, Pavir.9NG241500, Pavir.9KG072000, Pavir.5KG082400, Pavir.1KG517200, Pavir.8NG151700, Pavir.1KG386200, Pavir.9NG530700, Pavir.8KG396400, Pavir.9NG182600, Pavir.2KG064600, Pavir.3KG384300, Pavir.5KG759200, Pavir.2KG489300, Pavir.1NG507300, Pavir.7KG410200, Pavir.3NG026100, Pavir.1KG141700, Pavir.6NG038400, Pavir.2NG615200, Pavir.5NG395400, Pavir.7NG191800, Pavir.5KG049500, Pavir.4KG108700, Pavir.3KG573600,
Pavir.J266000, Pavir.4NG100300, Pavir.7NG292300, Pavir.8KG075900, Pavir.9NG510100, Pavir.5KG769800, Pavir.2NG006500, Pavir.5KG507000, Pavir.1KG274900, Pavir.7NG319300, Pavir.9KG470500, Pavir.5NG439800, Pavir.9KG151100, Pavir.2NG020600, Pavir.7KG069800, Pavir.1NG157500, Pavir.9NG210500, Pavir.9NG452200, Pavir.7NG082300, Pavir.1NG451900, Pavir.1NG268700, Pavir.2KG325300, Pavir.1NG094900, Pavir.4NG157500, Pavir.3KG517000,
Pavir.6NG147700, Pavir.8NG001400, Pavir.9NG005500, Pavir.4KG369500, Pavir.9NG442400, Pavir.4KG244200, Pavir.6KG305900, Pavir.1NG275700, Pavir.6KG224500, Pavir.3KG578000, Pavir.2KG222200, Pavir.8KG143800, Pavir.3KG455900, Pavir.6KG015300, Pavir.1NG227600, Pavir.1NG113800, Pavir.4NG004600, Pavir.6KG142300, Pavir.5KG684400, Pavir.1KG541500, Pavir.6KG396100, Pavir.5NG103500, Pavir.9NG659600, Pavir.3NG292200, Pavir.2KG448700,
Pavir.J171800, Pavir.3KG221000, Pavir.6KG248200, Pavir.4KG256500, Pavir.9NG272200, Pavir.5KG255700, Pavir.5NG488900, Pavir.J188900, Pavir.1NG558500, Pavir.J369300, Pavir.5KG022000, Pavir.9NG154100, Pavir.5KG544800, Pavir.J599900, Pavir.3KG187600, Pavir.6KG142500, Pavir.7NG027200, Pavir.2KG324600, Pavir.6KG168700, Pavir.4KG193100, Pavir.2KG594300, Pavir.5NG300800, Pavir.3KG297300, Pavir.7KG305000, Pavir.8NG095400,
Pavir.5NG184300, Pavir.5KG014400, Pavir.9KG401400, Pavir.5KG510700, Pavir.7KG273600, Pavir.9KG382900, Pavir.1NG178600, Pavir.3NG159200, Pavir.2NG498100, Pavir.2NG614700, Pavir.9NG725600, Pavir.2KG545100, Pavir.6KG085100, Pavir.6KG251300, Pavir.4NG002100, Pavir.5KG095300, Pavir.9KG301600, Pavir.5NG310000, Pavir.1KG174700, Pavir.2NG623800, Pavir.9KG221000, Pavir.9NG236100, Pavir.9KG652900, Pavir.3KG280700, Pavir.9KG298400,
Pavir.4NG233400, Pavir.7NG411800, Pavir.4NG233000, Pavir.5KG254300, Pavir.5KG621100, Pavir.5KG694700, Pavir.4KG238800, Pavir.7NG393100, Pavir.4KG180900, Pavir.1NG034200, Pavir.4NG145800, Pavir.9KG528700, Pavir.5KG667600, Pavir.1NG548100, Pavir.5KG566100, Pavir.7NG248900, Pavir.5NG404000, Pavir.8NG330700, Pavir.6NG207300, Pavir.5KG595100, Pavir.9NG323500, Pavir.3KG143300, Pavir.1NG370300, Pavir.9KG417700, Pavir.J686100,
Pavir.5KG534100, Pavir.J486100, Pavir.7NG141700, Pavir.6KG356600, Pavir.3NG110000, Pavir.5KG552200, Pavir.5NG124700, Pavir.2NG392300, Pavir.J191700, Pavir.J675100, Pavir.1NG424800, Pavir.J567300, Pavir.7NG139700, Pavir.8KG029600, Pavir.2NG475500, Pavir.7NG024200, Pavir.J199700, Pavir.2KG053500, Pavir.J393100, Pavir.9KG049600, Pavir.9KG032200, Pavir.1NG090600, Pavir.3NG276100, Pavir.9KG108900, Pavir.3NG114700,
Pavir.4NG237300, Pavir.J359600, Pavir.1KG045700, Pavir.2KG418100, Pavir.5NG149300, Pavir.9KG645300, Pavir.2KG400400, Pavir.J545700, Pavir.9NG565400, Pavir.6NG035600, Pavir.5NG159500, Pavir.9NG050200, Pavir.4NG208500, Pavir.9NG757900, Pavir.5NG596300, Pavir.2NG310500, Pavir.7KG405300, Pavir.J278500, Pavir.9NG243500, Pavir.9KG138900, Pavir.9NG640300, Pavir.2KG139800, Pavir.6NG250200, Pavir.6KG087000, Pavir.2NG206200,
Pavir.5KG346600, Pavir.8KG314900, Pavir.2KG384800, Pavir.8NG077500, Pavir.2KG258100, Pavir.4KG078700, Pavir.1NG343000, Pavir.1NG366100, Pavir.9NG048800, Pavir.3KG254800, Pavir.3NG187500, Pavir.2NG253500, Pavir.1KG457500, Pavir.2KG339800, Pavir.9KG385900, Pavir.6KG059100, Pavir.8NG014300, Pavir.7NG184100, Pavir.9KG088100, Pavir.4KG326400, Pavir.2NG172900, Pavir.5NG517500, Pavir.5KG617300, Pavir.4KG267400, Pavir.2KG293400,
Pavir.9KG552200, Pavir.7NG166800, Pavir.9KG362500, Pavir.6KG200600, Pavir.1KG386100, Pavir.9NG627400, Pavir.7NG443200, Pavir.5NG126100, Pavir.2NG502600, Pavir.6NG294200, Pavir.5NG153900, Pavir.5NG362700, Pavir.3KG295300, Pavir.4KG203500, Pavir.J334500, Pavir.6KG319600, Pavir.5KG150000, Pavir.4NG324200, Pavir.2KG489600, Pavir.2NG133300, Pavir.2KG157600, Pavir.5KG263300, Pavir.1NG412900, Pavir.9KG172100, Pavir.4KG122000,
Pavir.1KG463200, Pavir.1NG270400, Pavir.5KG752100, Pavir.2KG348500, Pavir.9NG165800, Pavir.7KG072500, Pavir.3KG556200, Pavir.8NG266300, Pavir.1KG267100, Pavir.4NG164700, Pavir.7KG356900, Pavir.5KG421300, Pavir.1NG461100, Pavir.5KG022200, Pavir.9NG545300, Pavir.9NG759400, Pavir.1NG527800, Pavir.8NG160400, Pavir.4KG013600, Pavir.2NG297900, Pavir.9KG353200, Pavir.2KG194800, Pavir.6NG037500, Pavir.1NG299100, Pavir.9KG601900,
Pavir.9NG223400, Pavir.5KG128900, Pavir.1NG381300, Pavir.5KG427800, Pavir.5NG473600, Pavir.6NG362400, Pavir.2NG045200, Pavir.5NG193900, Pavir.9KG418300, Pavir.9KG567600, Pavir.J018000, Pavir.4KG221500, Pavir.1KG307000, Pavir.1KG450600, Pavir.4KG001500, Pavir.1KG073700, Pavir.2NG299600, Pavir.4NG272800, Pavir.4NG329800, Pavir.9NG583600, Pavir.7NG348400, Pavir.9NG647100, Pavir.6KG066100, Pavir.9NG087100, Pavir.4KG339100,
Pavir.6KG204400, Pavir.6NG277100, Pavir.8NG289600, Pavir.5KG505800, Pavir.7KG019600, Pavir.7KG118600, Pavir.9KG443500, Pavir.3NG306200, Pavir.7KG084300, Pavir.5KG621000, Pavir.7KG217800, Pavir.8KG249300, Pavir.2NG271000, Pavir.3KG136900, Pavir.3KG055900, Pavir.9KG087000, Pavir.J337400, Pavir.5KG781100, Pavir.9NG713700
